Alpha-ribazole biosynthesis in Paraburkholderia phenazinium

Class: Nucleoside biosynthesis. Proteins placed by automatic annotation (unreviewed entries).

Sub-pathway: alpha-ribazole from 5,6-dimethylbenzimidazole
Step 1 of 2: nicotinate-nucleotide--dimethylbenzimidazole phosphoribosyltransferase (EC 2.4.2.21). Genes: cobT (SAMN05444165_7110, A0A1N6LFX2)
  5,6-dimethylbenzimidazole + nicotinate beta-D-ribonucleotide = alpha-ribazole 5'-phosphate + nicotinate + H(+) [RHEA:11196]
